LPS lipid A biosynthesis in Propionibacterium freudenreichii subsp. shermanii CIRM-BIA1

Class: Bacterial outer membrane biogenesis. Proteins placed by automatic annotation (unreviewed entries).

Member: UDP-N-acetylglucosamine diphosphorylase (EC 2.7.7.23); glucosamine-1-phosphate N-acetyltransferase (EC 2.3.1.157). Genes: glmU (PFREUD_17410, D7GFE0)
  N-acetyl-alpha-D-glucosamine 1-phosphate + UTP + H(+) = UDP-N-acetyl-alpha-D-glucosamine + diphosphate [RHEA:13509]
  alpha-D-glucosamine 1-phosphate + acetyl-CoA = N-acetyl-alpha-D-glucosamine 1-phosphate + CoA + H(+) [RHEA:13725]
